# Pyruvate metabolism - Enterococcus faecalis D32
KEGG pathway efd00620
Organism: Enterococcus faecalis D32 (Prokaryotes > Bacteria > Bacilli > Enterococcus)
Derived from the reference map by orthology, which does not show that the pathway is active here.
Class: Metabolism > Carbohydrate metabolism

Pyruvate oxidation, pyruvate => acetyl-CoA (module M00307, complete in this genome)
1) Pyruvate + Thiamin diphosphate => 2-(alpha-Hydroxyethyl)thiamine diphosphate. Pyruvate + Thiamin diphosphate <=> 2-(alpha-Hydroxyethyl)thiamine diphosphate + CO2 (R00014, EC 1.2.4.1). Catalysed by pyruvate dehydrogenase E1 component subunit alpha: EFD32_1165; pyruvate dehydrogenase E1 component subunit beta: EFD32_1166.
2) 2-(alpha-Hydroxyethyl)thiamine diphosphate + Enzyme N6-(lipoyl)lysine <=> [Dihydrolipoyllysine-residue acetyltransferase] S-acetyldihydrolipoyllysine + Thiamin diphosphate (R03270, EC 1.2.4.1). Catalysed by pyruvate dehydrogenase E1 component subunit alpha: EFD32_1165; pyruvate dehydrogenase E1 component subunit beta: EFD32_1166.
3) [Dihydrolipoyllysine-residue acetyltransferase] S-acetyldihydrolipoyllysine <=> Acetyl-CoA + Enzyme N6-(dihydrolipoyl)lysine. Acetyl-CoA + Enzyme N6-(dihydrolipoyl)lysine <=> CoA + [Dihydrolipoyllysine-residue acetyltransferase] S-acetyldihydrolipoyllysine (R02569, EC 2.3.1.12). Catalysed by pyruvate dehydrogenase E2 component (dihydrolipoyllysine-residue acetyltransferase): pdhC (EFD32_1167).
- Alternative to steps 1-3: Pyruvate => Acetyl-CoA. Pyruvate + CoA + NAD+ <=> Acetyl-CoA + CO2 + NADH + H+ (R00209, EC 1.2.1.104). Catalysed by pyruvate dehydrogenase E1 component subunit alpha: EFD32_1165; pyruvate dehydrogenase E1 component subunit beta: EFD32_1166; dihydrolipoyl dehydrogenase: EFD32_1168, EFD32_1396; pyruvate dehydrogenase E2 component (dihydrolipoyllysine-residue acetyltransferase): pdhC. Alternatively: 2 Reduced ferredoxin + Acetyl-CoA + CO2 + 2 H+ <=> 2 Oxidized ferredoxin + Pyruvate + CoA (R01196, EC 1.2.7.1). Catalysed by pyruvate-ferredoxin/flavodoxin oxidoreductase: EFD32_1749, EFD32_2128. Alternatively: Pyruvate + CoA + Oxidized flavodoxin <=> Acetyl-CoA + CO2 + Reduced flavodoxin (R10866, EC 1.2.8.1). Catalysed by pyruvate-ferredoxin/flavodoxin oxidoreductase: EFD32_1749, EFD32_2128.
4) Enzyme N6-(dihydrolipoyl)lysine <=> Enzyme N6-(lipoyl)lysine. Enzyme N6-(dihydrolipoyl)lysine + NAD+ <=> Enzyme N6-(lipoyl)lysine + NADH + H+ (R07618, EC 1.8.1.4). Catalysed by dihydrolipoyl dehydrogenase: EFD32_1168, EFD32_1396.

Phosphate acetyltransferase-acetate kinase pathway, acetyl-CoA => acetate (module M00579, complete in this genome)
1) Acetyl-CoA <=> Acetyl phosphate. Acetyl-CoA + Orthophosphate <=> CoA + Acetyl phosphate (R00230, EC 2.3.1.8). Catalysed by phosphate acetyltransferase: EFD32_0760.
2) Acetyl phosphate <=> Acetate. ATP + Acetate <=> ADP + Acetyl phosphate (R00315, EC 2.7.2.1). Catalysed by acetate kinase: EFD32_1638.

Further reactions
- Pyruvate <=> Phosphoenolpyruvate. ATP + Pyruvate + Orthophosphate <=> AMP + Phosphoenolpyruvate + Diphosphate (R00206, EC 2.7.9.1). Catalysed by pyruvate, orthophosphate dikinase: EFD32_0837.
- Phosphoenolpyruvate => Pyruvate. ATP + Pyruvate <=> ADP + Phosphoenolpyruvate (R00200, EC 2.7.1.40). Catalysed by pyruvate kinase: EFD32_0859.
- Acetyl phosphate => Acetate. Acetyl phosphate + H2O <=> Acetate + Orthophosphate (R00317, EC 3.6.1.7). Catalysed by acylphosphatase: EFD32_2022.
- Acetyl-CoA + Formate <=> Pyruvate. Acetyl-CoA + Formate <=> CoA + Pyruvate (R00212, EC 2.3.1.54). Catalysed by formate C-acetyltransferase: EFD32_1352.
- Acetyl-CoA => Acetoacetyl-CoA. 2 Acetyl-CoA <=> CoA + Acetoacetyl-CoA (R00238, EC 2.3.1.9). Catalysed by acetyl-CoA C-acetyltransferase: EFD32_1176.
- (S)-Malate <=> Pyruvate. (S)-Malate + NAD+ <=> Pyruvate + CO2 + NADH + H+ (R00214, EC 1.1.1.38). Catalysed by malate dehydrogenase (oxaloacetate-decarboxylating): EFD32_1008, EFD32_2867.
- Pyruvate => Oxaloacetate. ATP + Pyruvate + HCO3- <=> ADP + Orthophosphate + Oxaloacetate (R00344, EC 6.4.1.1). Catalysed by pyruvate carboxylase: EFD32_2073.
- Acetyl-CoA => Malonyl-CoA. ATP + Acetyl-CoA + HCO3- <=> ADP + Orthophosphate + Malonyl-CoA (R00742, EC 6.4.1.2). Catalysed by acetyl-CoA carboxylase, biotin carboxylase subunit: EFD32_2482; acetyl-CoA carboxylase carboxyl transferase subunit alpha: EFD32_2480; acetyl-CoA carboxylase carboxyl transferase subunit beta: EFD32_2481; acetyl-CoA carboxylase biotin carboxyl carrier protein: EFD32_2484.
- Phosphoenolpyruvate => Pyruvate. Nucleoside triphosphate + Pyruvate <=> NDP + Phosphoenolpyruvate (R02320, EC 2.7.1.40). Catalysed by pyruvate kinase: EFD32_0859.
- Oxaloacetate => Pyruvate. Oxaloacetate + 2 Sodium cation <=> Pyruvate + CO2 + 2 Sodium cation (R12212, EC 7.2.4.2). Catalysed by oxaloacetate decarboxylase (Na+ extruding) subunit alpha: EFD32_2868; carboxybiotin decarboxylase: oadD (EFD32_2875).
- (S)-Lactate <=> Pyruvate. (S)-Lactate + NAD+ <=> Pyruvate + NADH + H+ (R00703, EC 1.1.1.27). Catalysed by L-lactate dehydrogenase: EFD32_0196, EFD32_0455.
- Acetaldehyde <=> Acetyl-CoA. Acetaldehyde + CoA + NAD+ <=> Acetyl-CoA + NADH + H+ (R00228, EC 1.2.1.10). Catalysed by acetaldehyde dehydrogenase (acetylating): EFD32_1363; acetaldehyde dehydrogenase / alcohol dehydrogenase: EFD32_0711.
- Acetaldehyde <=> Acetate. Acetaldehyde + NAD+ + H2O <=> Acetate + NADH + H+ (R00710, EC 1.2.1.3). Catalysed by aldehyde dehydrogenase (NAD+): EFD32_0195.
- Ethanol <=> Acetaldehyde. Ethanol + NAD+ <=> Acetaldehyde + NADH + H+ (R00754, EC 1.1.1.1). Catalysed by alcohol dehydrogenase: EFD32_0104; acetaldehyde dehydrogenase / alcohol dehydrogenase: EFD32_0711.
- (R)-S-Lactoylglutathione => (R)-Lactate. (R)-S-Lactoylglutathione + H2O <=> Glutathione + (R)-Lactate (R01736, EC 3.1.2.6). Catalysed by hydroxyacylglutathione hydrolase: EFD32_2049.
- Methylglyoxal <=> (S)-Lactaldehyde. (S)-Lactaldehyde + NADP+ <=> Methylglyoxal + NADPH + H+ (R02260, EC 1.1.1.283). Catalysed by methylglyoxal/glyoxal reductase: EFD32_0946, EFD32_0444.
- (R)-S-Lactoylglutathione <=> Methylglyoxal. (R)-S-Lactoylglutathione <=> Glutathione + Methylglyoxal (R02530, EC 4.4.1.5). Catalysed by lactoylglutathione lyase: EFD32_0948, EFD32_0561.

Modules complete in this genome
- Phosphate acetyltransferase-acetate kinase pathway, acetyl-CoA => acetate (M00579)
- Pyruvate oxidation, pyruvate => acetyl-CoA (M00307)
